L-tryptophan biosynthesis in Natrinema zhouii

Class: Amino-acid biosynthesis. Proteins placed by automatic annotation (unreviewed entries).

Sub-pathway: L-tryptophan from chorismate
Step 1 of 5: anthranilate synthase (EC 4.1.3.27). Genes: pabB (HYG81_12985, A0A7D6CNF5), trpE (HYG81_04740, A0A7D6GL75)
  chorismate + L-glutamine = anthranilate + pyruvate + L-glutamate + H(+) [RHEA:21732]
Step 2 of 5: anthranilate phosphoribosyltransferase (EC 2.4.2.18). Genes: trpD (HYG81_04730, A0A7D6CPM1)
  N-(5-phospho-beta-D-ribosyl)anthranilate + diphosphate = 5-phospho-alpha-D-ribose 1-diphosphate + anthranilate [RHEA:11768]
Step 3 of 5: phosphoribosylanthranilate isomerase (EC 5.3.1.24). Genes: trpF (HYG81_04735, A0A7D6CPY6)
  N-(5-phospho-beta-D-ribosyl)anthranilate = 1-(2-carboxyphenylamino)-1-deoxy-D-ribulose 5-phosphate [RHEA:21540]
Step 4 of 5: indole-3-glycerol-phosphate synthase (EC 4.1.1.48). Genes: trpC (HYG81_12500, A0A7D6H1E7)
  1-(2-carboxyphenylamino)-1-deoxy-D-ribulose 5-phosphate + H(+) = (1S,2R)-1-C-(indol-3-yl)glycerol 3-phosphate + CO2 + H2O [RHEA:23476]
Step 5 of 5: tryptophan synthase (EC 4.2.1.20). Genes: trpB (HYG81_12495, A0A7D6GUC0), trpA (HYG81_12490, A0A7D6GYF7), trpB (HYG81_08170, A0A7D6H1P7)
  (1S,2R)-1-C-(indol-3-yl)glycerol 3-phosphate + L-serine = D-glyceraldehyde 3-phosphate + L-tryptophan + H2O [RHEA:10532]

Not placed at a step:
Member: isochorismate synthase (EC 5.4.4.2). Genes: HYG81_18285 (A0A7D6GKB0)
  chorismate = isochorismate [RHEA:18985]
